EIF5A hypusination in Astatotilapia calliptera

Class: Protein modification. Proteins placed by automatic annotation (unreviewed entries).

Member: deoxyhypusine monooxygenase (EC 1.14.99.29). Genes: DOHH (A0A3P8QK12)
  [eIF5A protein]-deoxyhypusine + AH2 + O2 = [eIF5A protein]-hypusine + A + H2O [RHEA:14101]
